L-valine degradation in Pseudomonas kairouanensis

Class: Amino-acid degradation. Proteins placed by automatic annotation (unreviewed entries).

Member: 3-hydroxyisobutyrate dehydrogenase (EC 1.1.1.31). Genes: mmsB (DYL59_15045, A0A4Z0APJ5)
  3-hydroxy-2-methylpropanoate + NAD(+) = 2-methyl-3-oxopropanoate + NADH + H(+) [RHEA:17681]
